GMP biosynthesis via salvage pathway in Citrobacter telavivensis

Class: Purine metabolism. Proteins placed by automatic annotation (unreviewed entries).

Sub-pathway: GMP from guanine
Step 1 of 1: hypoxanthine phosphoribosyltransferase (EC 2.4.2.8); xanthine phosphoribosyltransferase (EC 2.4.2.22). Genes: gpt (GBB84_10910, A0A6L5EA02)
  GMP + diphosphate = guanine + 5-phospho-alpha-D-ribose 1-diphosphate [RHEA:25424]
  IMP + diphosphate = hypoxanthine + 5-phospho-alpha-D-ribose 1-diphosphate [RHEA:17973]
  XMP + diphosphate = xanthine + 5-phospho-alpha-D-ribose 1-diphosphate [RHEA:10800]

Not placed at a step:
Member: inosine kinase (EC 2.7.1.73). Genes: gsk (GBB84_09790, A0A6L5E9G2)
  guanosine + ATP = GMP + ADP + H(+) [RHEA:27710]
  inosine + ATP = IMP + ADP + H(+) [RHEA:21140]
